A KEGG organism pathway
Organism: Lysinibacter sp. HNR (Prokaryotes > Bacteria > Actinomycetota > Lysinibacter)
The steps and any description are KEGG's general ones. This genome's genes are matched to them by orthology.
Only part of this genome's gene assignments is listed here.

## Reactions
* OPC8-CoA => trans-2-Enoyl-OPC8-CoA. OPC8-CoA + FAD <=> trans-2-Enoyl-OPC8-CoA + FADH2 (R07888, EC 1.3.3.6). Catalysed by acyl-CoA oxidase: FrondiHNR_02675.
* 3-Oxo-OPC8-CoA => OPC6-CoA. OPC6-CoA + Acetyl-CoA <=> CoA + 3-Oxo-OPC8-CoA (R07891, EC 2.3.1.16). Catalysed by acetyl-CoA acyltransferase: FrondiHNR_07450.
* OPC6-CoA => trans-2-Enoyl-OPC6-CoA. OPC6-CoA + FAD <=> trans-2-Enoyl-OPC6-CoA + FADH2 (R07892, EC 1.3.3.6). Catalysed by acyl-CoA oxidase: FrondiHNR_02675.
* 3-Oxo-OPC6-CoA => OPC4-CoA. OPC4-CoA + Acetyl-CoA <=> CoA + 3-Oxo-OPC6-CoA (R07895, EC 2.3.1.16). Catalysed by acetyl-CoA acyltransferase: FrondiHNR_07450.
* OPC4-CoA => trans-2-Enoyl-OPC4-CoA. OPC4-CoA + FAD <=> trans-2-Enoyl-OPC4-CoA + FADH2 (R07896, EC 1.3.3.6). Catalysed by acyl-CoA oxidase: FrondiHNR_02675.
* 3-Oxo-OPC4-CoA => (+)-7-Isojasmonic acid CoA. (+)-7-Isojasmonic acid CoA + Acetyl-CoA <=> CoA + 3-Oxo-OPC4-CoA (R07899, EC 2.3.1.16). Catalysed by acetyl-CoA acyltransferase: FrondiHNR_07450.

This pathway is alpha-Linolenic acid metabolism - Lysinibacter sp. HNR.
KEGG pathway lyh00592
Class: Metabolism > Lipid metabolism
